MapMan bin: Protein modification > targeting peptide maturation > endomembrane system
Species: Lactuca sativa
Database: MapMan bin assignment (PLAZA 5.0)
Identifier: 18.11.1
Parent bin: Protein modification > targeting peptide maturation
Child terms with annotated genes: Protein modification > targeting peptide maturation > endomembrane system > SPC endoplasmic signal peptidase complex (9); Protein modification > targeting peptide maturation > endomembrane system > site-1 protease (S1P) (3); Protein modification > targeting peptide maturation > endomembrane system > signal peptidase (SPP) (7); Protein modification > targeting peptide maturation > endomembrane system > gamma secretase complex (5)

Protein modification > targeting peptide maturation > endomembrane system > SPC endoplasmic signal peptidase complex (9):
Lsat_1_v5_gn_1_113741, Lsat_1_v5_gn_2_64140, Lsat_1_v5_gn_3_29821, Lsat_1_v5_gn_4_89060, Lsat_1_v5_gn_4_89080, Lsat_1_v5_gn_5_2880, Lsat_1_v5_gn_5_39981, Lsat_1_v5_gn_8_149361, Lsat_1_v5_gn_8_32380

Protein modification > targeting peptide maturation > endomembrane system > site-1 protease (S1P) (3):
Lsat_1_v5_gn_5_103081 Lsat_1_v5_gn_5_96741 Lsat_1_v5_gn_8_105101

Protein modification > targeting peptide maturation > endomembrane system > signal peptidase (SPP) (7):
- Lsat_1_v5_gn_2_34761
- Lsat_1_v5_gn_3_6640
- Lsat_1_v5_gn_4_36001
- Lsat_1_v5_gn_7_4740
- Lsat_1_v5_gn_8_26901
- Lsat_1_v5_gn_9_48160
- Lsat_1_v5_gn_9_55320

Protein modification > targeting peptide maturation > endomembrane system > gamma secretase complex (5):
- Lsat_1_v5_gn_2_34721
- Lsat_1_v5_gn_3_63981
- Lsat_1_v5_gn_4_111120
- Lsat_1_v5_gn_8_83641
- Lsat_1_v5_gn_9_25981
